One subsystem of Gut microbiome atlas model msp_0465, a genome-scale metabolic model of unclassified Opitutae (metagenomic species pangenome msp_0465): 14 reactions.
The model file names no subsystems; reactions are grouped by the subsystem or pathway that their identifiers have in BiGG, VMH, KEGG or MetaCyc, so a group may be only a fragment of its pathway.

1. 2-Oxoglutaramate amidohydrolase, EC 3.5.1.3
   H2O + 2-Oxoglutaramate -> NH3 + 2-Oxoglutarate  (cytosol)

2. L-Glutamate:NADP+ oxidoreductase (transaminating), EC 1.4.1.13
   NADPH + 2-Oxoglutarate + L-Glutamine + H+ -> NADP + 2 L-Glutamate  (cytosol)

3. L-Glutamate:ammonia ligase (ADP-forming), EC 6.3.1.2
   ATP + NH3 + L-Glutamate -> ADP + Phosphate + L-Glutamine + H+  (cytosol)

4. L-Glutamine amidohydrolase, EC 3.5.1.2, 3.5.1.38, 6.3.5.5
   H2O + L-Glutamine -> NH3 + L-Glutamate  (cytosol)

5. L-Glutamate 1-carboxy-lyase, EC 4.1.1.15, 4.1.1.19
   L-Glutamate + H+ -> CO2 + GABA  (cytosol)

6. L-Aspartate:2-oxoglutarate aminotransferase, EC 2.6.1.1
   2-Oxoglutarate + L-Aspartate <-> L-Glutamate + Oxaloacetate  (cytosol)

7. L-Glutamine:D-fructose-6-phosphate aminotransferase (hexose, EC 2.6.1.16
   L-Glutamine + D-fructose-6-phosphate -> L-Glutamate + D-Glucosamine phosphate  (cytosol)

8. L-Glutamate:NADP+ oxidoreductase (deaminating), EC 1.4.1.3, 1.4.1.4
   NADPH + NH3 + 2-Oxoglutarate + H+ -> H2O + NADP + L-Glutamate  (cytosol)

9. 2-Oxosuccinamate amidohydrolase, EC 3.5.1.3
   H2O + 2-Oxosuccinamate -> NH3 + Oxaloacetate  (cytosol)

10. L-Alanine:glyoxylate aminotransferase, EC 2.6.1.44
   L-Alanine + Glyoxalate <-> Pyruvate + Glycine  (cytosol)

11. L-Asparagine amidohydrolase, EC 3.5.1.1, 3.5.1.38
   H2O + L-Asparagine -> NH3 + L-Aspartate  (cytosol)

12. L-Aspartic acid:oxygen oxidoreductase (deaminating), EC 1.4.3.2, 1.4.3.16
   H2O + O2 + L-Aspartate -> NH3 + H2O2 + Oxaloacetate  (cytosol)

13. L-Citrulline:L-aspartate ligase (AMP-forming), EC 6.3.4.5
   ATP + L-Aspartate + Citrulline <-> PPi + AMP + L-Argininosuccinate  (cytosol)

14. N-(L-Argininosuccinate) arginie-lyase, EC 4.3.2.1
   L-Argininosuccinate -> L-Arginine + Fumarate  (cytosol)

Subsystem: Alanine, aspartate and glutamate metabolism